Isopentenyl diphosphate biosynthesis via DXP pathway in Gonium pectorale

Class: Isoprenoid biosynthesis. Proteins placed by automatic annotation (unreviewed entries).

Sub-pathway: isopentenyl diphosphate from 1-deoxy-D-xylulose 5-phosphate
Step 1 of 6: 1-deoxy-D-xylulose-5-phosphate reductoisomerase (EC 1.1.1.267). Genes: GPECTOR_7g1172 (A0A150GUB0)
  2-C-methyl-D-erythritol 4-phosphate + NADP(+) = 1-deoxy-D-xylulose 5-phosphate + NADPH + H(+) [RHEA:13717]
